A KEGG organism pathway
Organism: Muntiacus reevesi (Reeves' muntjac) (Eukaryotes > Animals > Mammals > Artiodactyla)
The steps and any description are KEGG's general ones. This genome's genes are matched to them by orthology.

[Interactions and regulation (reference wiring, genes placed by orthology)]
Key: -> activation, -| inhibition, => induced expression, =| repressed expression, --- binding, -+- dissociation, ..> indirect effect, -/- lost interaction, ... state change.
HIF1A => CD274
EGF -> EGFR
EGFR -> HRAS/KRAS/NRAS; PIK3CD group (PIK3CD, PIK3CB, PIK3CA, PIK3R1, PIK3R3, PIK3R2)
PIK3CD group -> Phosphatidylinositol-3,4,5-trisphosphate
Phosphatidylinositol-3,4,5-trisphosphate -> AKT1/AKT2/AKT3
AKT1/AKT2/AKT3 -> CHUK/IKBKB/IKBKG (phosphorylation)
AKT1/AKT2/AKT3 -> MTOR (indirect effect)
MTOR -> RPS6KB1/RPS6KB2 (phosphorylation)
CHUK/IKBKB/IKBKG phosphorylates NFKBIB/NFKBIA/NFKBIE
NFKBIB/NFKBIA/NFKBIE -+- NFKB1/RELA
NFKB1/RELA => CD274
HRAS/KRAS/NRAS -> RAF1
RAF1 -> MAP2K1/MAP2K2 (phosphorylation)
MAP2K1/MAP2K2 -> MAPK1/MAPK3 (phosphorylation)
MAPK1/MAPK3 -> FOS/JUN
FOS/JUN => CD274
ALK -> HRAS/KRAS/NRAS; PIK3CD group
IFNG -> IFNGR1/IFNGR2
IFNGR1/IFNGR2 -> HRAS/KRAS/NRAS; PIK3CD group; JAK1/JAK2
JAK1/JAK2 -> STAT1/STAT3 (phosphorylation)
STAT1/STAT3 => CD274
TLR2/TLR4/TLR9 -> the complex of MYD88 + TIRAP; the complex of TICAM1 + TICAM2
the complex of MYD88 + TIRAP -> TRAF6 (indirect effect)
TRAF6 -> MAP2K1/MAP2K2 (indirect effect)
MAPK1/MAPK3 -> NFATC1/NFATC2/NFATC3
NFATC1/NFATC2/NFATC3 => CD274
the complex of TICAM1 + TICAM2 -> CHUK/IKBKB/IKBKG (indirect effect)
NFKB1/RELA -+- NFKBIB/NFKBIA/NFKBIE
CD274 -> PDCD1
PDCD1 --- PTPN6/PTPN11/136169108 [PTPN11]
PTPN6/PTPN11/136169108 [PTPN11] => BATF2/BATF3/BATF (indirect effect)
PTPN6/PTPN11/136169108 [PTPN11] -| CSNK2A1/CSNK2A2/CSNK2B (indirect effect)
PTPN6/PTPN11/136169108 [PTPN11] -| PRKCQ
PTPN6/PTPN11/136169108 [PTPN11] -| PIK3CD group; ZAP70; MAPK1/MAPK3 (dephosphorylation)
ZAP70 -> LAT (phosphorylation)
LAT --- PLCG1
PLCG1 -> D-myo-Inositol 1,4,5-trisphosphate; Diacylglycerol
Diacylglycerol -> RASGRP1
RASGRP1 -> HRAS/KRAS/NRAS
MAPK1/MAPK3 -> FOS/JUN (phosphorylation)
AKT1/AKT2/AKT3 -> JUN
JUN -> FOS/JUN
PRKCQ -> NFKB1/RELA
CD4 --- LCK
LCK -> ZAP70 (phosphorylation)
CD247 -> PIK3CD group (indirect effect)
CD247 -> MAP3K3
MAP3K3 -> MAP2K3; MAP2K6 (phosphorylation)
MAP2K6 -> MAPK13 group (MAPK13, MAPK14, MAPK11, MAPK12) (phosphorylation)
MAP2K3 -> MAPK13 group (phosphorylation)
Calcium cation -> PPP3CA group (PPP3CA, PPP3CB, PPP3CC, PPP3R1, PPP3R2); RASGRP1
PPP3CA group -> NFATC2/NFATC1/NFATC3 (dephosphorylation)
CD28 -> PIK3CD group; PRKCQ

[Genes]
PIK3CD (136168397): phosphatidylinositol-4,5-bisphosphate 3-kinase catalytic subunit alpha/beta/delta [K00922; EC 2.7.1.153]
PIK3CB (136173277): phosphatidylinositol-4,5-bisphosphate 3-kinase catalytic subunit alpha/beta/delta [K00922; EC 2.7.1.153]
PIK3CA (136173768): phosphatidylinositol-4,5-bisphosphate 3-kinase catalytic subunit alpha/beta/delta [K00922; EC 2.7.1.153]
PLCG1 (136159600): phosphatidylinositol phospholipase C, gamma-1 [K01116; EC 3.1.4.11]
NFKB1 (136148014): nuclear factor NF-kappa-B p105 subunit [K02580]
NFKBIB (136161311): NF-kappa-B inhibitor beta [K02581]
PIK3R1 (136146704): phosphoinositide-3-kinase regulatory subunit alpha/beta/delta [K02649]
PIK3R3 (136152603): phosphoinositide-3-kinase regulatory subunit alpha/beta/delta [K02649]
PIK3R2 (136155561): phosphoinositide-3-kinase regulatory subunit alpha/beta/delta [K02649]
HRAS (136168910): (RefSeq) GTPase HRas isoform X1 [K02833]
CSNK2A1 (136159484): casein kinase II subunit alpha [K03097; EC 2.7.11.1]
CSNK2A2 (136161025): casein kinase II subunit alpha [K03097; EC 2.7.11.1]
CSNK2B (136151693): casein kinase II subunit beta [K03115]
TRAF6 (136174235): TNF receptor-associated factor 6 [K03175; EC 2.3.2.27]
PPP3CA (136147782): serine/threonine-protein phosphatase 2B catalytic subunit [K04348; EC 3.1.3.16]
PPP3CB (136159867): serine/threonine-protein phosphatase 2B catalytic subunit [K04348; EC 3.1.3.16]
PPP3CC (136176916): serine/threonine-protein phosphatase 2B catalytic subunit [K04348; EC 3.1.3.16]
RASGRP1 (136172067): RAS guanyl-releasing protein 1 [K04350]
EGF (136147868): epidermal growth factor [K04357]
EGFR (136166522): (RefSeq) epidermal growth factor receptor [K04361; EC 2.7.10.1]
RAF1 (136166927): RAF proto-oncogene serine/threonine-protein kinase [K04366; EC 2.7.11.1]
MAP2K1 (136172493): mitogen-activated protein kinase kinase 1 [K04368; EC 2.7.12.2]
MAP2K2 (136155856): mitogen-activated protein kinase kinase 2 [K04369; EC 2.7.12.2]
MAPK1 (136145840): (RefSeq) mitogen-activated protein kinase 1 isoform X1 [K04371; EC 2.7.11.24]
MAPK3 (136160648): (RefSeq) mitogen-activated protein kinase 3 [K04371; EC 2.7.11.24]
FOS (136172015): proto-oncogene protein c-fos [K04379]
MAP3K3 (136149265): mitogen-activated protein kinase kinase kinase 3 [K04421; EC 2.7.11.25]
MAP2K3 (136149545): mitogen-activated protein kinase kinase 3 [K04432; EC 2.7.12.2]
MAP2K6 (136150052): mitogen-activated protein kinase kinase 6 [K04433; EC 2.7.12.2]
MAPK13 (136151288): p38 MAP kinase [K04441; EC 2.7.11.24]
MAPK14 (136151773): p38 MAP kinase [K04441; EC 2.7.11.24]
MAPK11 (136160594): p38 MAP kinase [K04441; EC 2.7.11.24]
MAPK12 (136175484): p38 MAP kinase [K04441; EC 2.7.11.24]
NFATC1 (136166227): nuclear factor of activated T-cells, cytoplasmic 1 [K04446]
JAK2 (136148559): Janus kinase 2 [K04447; EC 2.7.10.2]
JUN (136151139): transcription factor AP-1 [K04448]
AKT1 (136147120): RAC serine/threonine-protein kinase [K04456; EC 2.7.11.1]
AKT2 (136161334): RAC serine/threonine-protein kinase [K04456; EC 2.7.11.1]
AKT3 (136168320): RAC serine/threonine-protein kinase [K04456; EC 2.7.11.1]
CHUK (136160045): inhibitor of nuclear factor kappa-B kinase subunit alpha [K04467; EC 2.7.11.10]
IFNG (136166154): interferon gamma [K04687]
RPS6KB1 (136149127): ribosomal protein S6 kinase beta [K04688; EC 2.7.11.1]
RPS6KB2 (136169799): ribosomal protein S6 kinase beta [K04688; EC 2.7.11.1]
STAT3 (136150036): signal transducer and activator of transcription 3 [K04692]
MYD88 (136167733): myeloid differentiation primary response protein MyD88 [K04729]
NFKBIA (136147363): NF-kappa-B inhibitor alpha [K04734]
RELA (136169741): transcription factor p65 [K04735]
ALK (136163962): anaplastic lymphoma kinase [K05119; EC 2.7.10.1]
IFNGR1 (136165211): interferon gamma receptor 1 [K05132]
IFNGR2 (136152375): interferon gamma receptor 2 [K05133]
TIRAP (136169553): toll-interleukin 1 receptor (TIR) domain-containing adaptor protein [K05403]
TICAM2 (136171574): TRIF-related adaptor molecule [K05409]
PTPN6 (136160056): tyrosine-protein phosphatase non-receptor type 6 [K05697; EC 3.1.3.48]
TICAM1 (136155836): toll-like receptor adapter molecule 1 [K05842]
LCK (136163146): lymphocyte cell-specific protein tyrosine kinase [K05856; EC 2.7.10.2]
NFKBIE (136151396): NF-kappa-B inhibitor epsilon [K05872]
PPP3R1 (136164275): serine/threonine-protein phosphatase 2B regulatory subunit [K06268]
PPP3R2 (136176296): serine/threonine-protein phosphatase 2B regulatory subunit [K06268]
CD3D (136174768): T-cell surface glycoprotein CD3 delta chain [K06450]
CD3E (136174709): T-cell surface glycoprotein CD3 epsilon chain [K06451]
CD3G (136174592): T-cell surface glycoprotein CD3 gamma chain [K06452]
CD247 (136176065): (RefSeq) T-cell surface glycoprotein CD3 zeta chain [K06453]
CD4 (136160095): T-cell surface glycoprotein CD4 [K06454]
CD28 (136163254): CD28 antigen [K06470]
PDCD1 (136165145): programmed cell death protein 1 [K06744]
CD274 (136148307): programmed cell death 1 ligand 1 [K06745]
MTOR (136168380): serine/threonine-protein kinase mTOR [K07203; EC 2.7.11.1]
IKBKB (136176458): inhibitor of nuclear factor kappa-B kinase subunit beta [K07209; EC 2.7.11.10]
IKBKG (136154009): inhibitor of nuclear factor kappa-B kinase subunit gamma [K07210]
PTPN11 (136145444): tyrosine-protein phosphatase non-receptor type 11 [K07293; EC 3.1.3.48]
136169108: tyrosine-protein phosphatase non-receptor type 11 [K07293; EC 3.1.3.48]
ZAP70 (136163031): tyrosine-protein kinase ZAP-70 [K07360; EC 2.7.10.2]
LAT (136158528): linker for activation of T cells family member 1 [K07362]
KRAS (136171512): GTPase KRas [K07827]
NRAS (136147215): (RefSeq) GTPase NRas [K07828]
HIF1A (136171936): hypoxia-inducible factor 1 alpha [K08268]
BATF2 (136168838): ATF-like basic leucine zipper transcriptional factor [K09034]
BATF3 (136169456): ATF-like basic leucine zipper transcriptional factor [K09034]
BATF (136172170): ATF-like basic leucine zipper transcriptional factor [K09034]
TLR2 (136145957): (RefSeq) toll-like receptor 2 [K10159]
TLR4 (136176610): toll-like receptor 4 [K10160]
TLR9 (136167808): toll-like receptor 9 [K10161]
JAK1 (136150785): Janus kinase 1 [K11217; EC 2.7.10.2]
STAT1 (136165051): signal transducer and activator of transcription 1 [K11220]
NFATC2 (136159698): nuclear factor of activated T-cells, cytoplasmic 2 [K17332]
NFATC3 (136161099): nuclear factor of activated T-cells, cytoplasmic 3 [K17333]
PRKCQ (136159124): novel protein kinase C theta type [K18052; EC 2.7.11.13]

The pathway described above: PD-L1 expression and PD-1 checkpoint pathway in cancer - Muntiacus reevesi (Reeves' muntjac)
KEGG pathway mree05235
Class: Human Diseases > Cancer: overview
